Organism: Chenopodium quinoa
Source: MapMan bin assignment (PLAZA 5.0)

Genes assigned to this bin (2):
- AUR62010120
- LOC110740009 (phosphoribosylformylglycinamidine cyclo-ligase, chloroplastic-like)

MapMan bin: Nucleotide metabolism > purines > ribonucleotide (RN) anabolism > aminoimidazole RN synthase
Identifier: 6.1.1.5
Parent bin: Nucleotide metabolism > purines > ribonucleotide (RN) anabolism
